Phosphonate and phosphinate metabolism - Lathyrus oleraceus (garden pea)
KEGG pathway psat00440
Organism: Lathyrus oleraceus (garden pea) (Eukaryotes > Plants > Eudicots > Pea family)
Derived from the reference map by orthology, which does not show that the pathway is active here.
Class: Metabolism > Metabolism of other amino acids

[Reactions]
2-Aminoethylphosphonate => CMP-2-aminoethylphosphonate. CTP + 2-Aminoethylphosphonate <=> Diphosphate + CMP-2-aminoethylphosphonate (R04247, EC 2.7.7.14). Catalysed by ethanolamine-phosphate cytidylyltransferase: 127108450, 127127241.
CMP-2-aminoethylphosphonate => Diacylglyceryl-2-aminoethylphosphonate. CMP-2-aminoethylphosphonate + 1,2-Diacyl-sn-glycerol <=> CMP + Diacylglyceryl-2-aminoethylphosphonate (R04920, EC 2.7.8.1). Catalysed by ethanolaminephosphotransferase: 127123465, 127086074.
N-Trimethyl-2-aminoethylphosphonate => CMP-N-trimethyl-2-aminoethylphosphonate. CTP + N-Trimethyl-2-aminoethylphosphonate <=> Diphosphate + CMP-N-trimethyl-2-aminoethylphosphonate (R02590, EC 2.7.7.15). Catalysed by choline-phosphate cytidylyltransferase: 127083371, 127138068.
